Vancomycin resistance - Shewanella rhizosphaerae
KEGG pathway srhs01502
Organism: Shewanella rhizosphaerae (Prokaryotes > Bacteria > other Gammaproteobacteria > Shewanella)
Projected from a reference pathway through KEGG orthologs, so not all of it need apply to this organism.
Class: Human Diseases > Drug resistance: antimicrobial

Vancomycin (VCM) is a glycopeptide antibiotic agent that inhibits the synthesis of peptidolgycan in the production of bacterial cell walls. It is active in most Gram-positive bacteria and acts by binding to the D-Ala-D-Ala C-terminus of pentapeptide, thus blocking the addition of subunits to the peptidoglycan backbone. The resistance to VCM was first described among enterococci in the late 1980s in Europe. Subsequently, vancomycin-resistant enteococci (VRE) have been observed in many countries. The genes encoding resistance are carried on plasmids that can tranfer themselves from cell to cell and on tranponsons that can jump from plamids to the chromosome. Up to now, at least six resistance operon types are characterized, namely VanA, VanB, VanC, VanD, VanE and VanG. The VanA and VanB operons are detected on plasmids or in the chromosome, whereas the rest are found in the chromosome. In addition, Streptomyces, which is non-pathogenic, non-glycopeptide-producing actinomycete, also shows high-level resistance to VCM. In Streptomyces, novel genes (vanK and vanJ) are characterized with no counterparts found in the resistance clusters of pathogenic bacteria. The expression of vancomycin resistance pathway is induced by the VanS-VanR two component system, and D-Ala-D-Lac or D-Ala-D-Ser dipsipeptides are formed in place of D-Ala-D-Ala dipeptide. Thus, VCM cannot bind to pentadepsipeptide[D-Lac] or pentadepsipeptide[D-Ser]. The D-Ala-D-Lac variation shows high levels of resistance to VCM, especially in VanA type, wheras the D-Ala-D-Ser variation shows low levels of resistance. The modified pepidoglycan can interact with cross-linking enzymes (PBPs), thus cell wall is successfully formed.

## Genes
K0I63_11070: D-alanine--D-alanine ligase [K01921; EC 6.3.2.4]
alr (K0I63_16920): alanine racemase [K01775; EC 5.1.1.1]
murF (K0I63_17890): UDP-N-acetylmuramoyl-tripeptide--D-alanyl-D-alanine ligase [K01929; EC 6.3.2.10]
mraY (K0I63_17885): phospho-N-acetylmuramoyl-pentapeptide-transferase [K01000; EC 2.7.8.13]
murG (K0I63_17870): undecaprenyldiphospho-muramoylpentapeptide beta-N-acetylglucosaminyltransferase [K02563; EC 2.4.1.227]
